Guanine degradation in Ornithinimicrobium avium

Class: Purine metabolism. Proteins placed by automatic annotation (unreviewed entries).

Sub-pathway: xanthine from guanine
Step 1 of 1: guanine deaminase (EC 3.5.4.3). Genes: guaD (DV701_18045, A0A345NRV3)
  guanine + H2O + H(+) = xanthine + NH4(+) [RHEA:14665]
